Exchange and demand reactions in unclassified Clostridiales 5 (metagenomic species pangenome msp_0541)
Subsystem of Gut microbiome atlas model msp_0541, a genome-scale metabolic model of unclassified Clostridiales 5 (metagenomic species pangenome msp_0541). It holds 143 reactions.

Boundary reactions, boundary, both ways: Cl-; Cu2+; Mg; Ca2+; H2O; H2; Fe2+; fe3; L-Alanine; L-Arginine; L-Asparagine; L-Aspartate; L-Cysteine; L-Glutamate; L-Glutamine; L-Histidine; L-Isoleucine; L-Leucine; L-Lysine; L-Methionine; L-Phenylalanine; L-Threonine; L-Tryptophan; L-Tyrosine; L-Valine; Glycine; L-Proline; Mn2+; Co2+; Folate; H+; Zn2+; L-Serine.

Boundary reactions, boundary, closed by default: Sulfate; NH3; Nitrite; O2; H2S; Amylotriose; BIOT; Cytidine; Cytosine; D-Alanine; Deoxyguanosine; Deoxyinosine; Deoxyuridine; D-Serine; GLUM; Glycerol; GSH; Guanine; Homocysteine; L-Inositol; Ornithine; PPi; XAN; (R)-3-Hydroxybutanoate; 5'-Deoxyadenosine; Calomide; Cbl; Citrate; Cys-Gly; Glycolaldehyde; Maltohexaose; Methanol; N-Acetyl-D-glucosamine; PM; Putrescine; Sorbitol; Spermidine; Taurine; Thiamin; TRHL; Oxidized glutathione; Adenine; Nicotinamide; 4-Hydroxybenzoate; D-Glutamate; N-Acetyl-D-mannosamine; Siroheme; Menaquinone 7; 2-Demethylmenaquinone 8; Menaquinone 8; Ubiquinone-8; ABEE; Neu5Ac; Nicotinamide ribonucleotide; 1,2-Diacyl-sn-glycerol dioctadecanoyl; Oxalate; D-Mannitol; L-Fucose; Arabinan; Amylose; Melitose; H2O2; NO; Sulfite.

Boundary reactions, boundary, leaves the system: Biomass; Butyrate; D-Lactate; Ethanol; Formate; L-Lactate; Propionate; CO2; Acetate; Succinate; (S,S)-2,3-Butanediol; BDOH; Acetaldehyde; Choline; Acetoacetate; Fumarate; indol; Isovaleric acid.

Boundary reactions, boundary, enters the system: Phosphate; D-Glucose; Adenosine; AMP; Deoxyadenosine; Deoxycytidine; D-Ribose; Heme; HYXN; Inosine; LACT; L-Arabinose; Maltose; Niacin; Pyridoxal; Riboflavin; Sucrose; Thymidine; Thyminose; Uracil; Uridine; D-Arabinose; PAN; D-Fructose; D-Mannose; beta D-Galactose; Starch; Melibiose.